Pathway: Selenocompound metabolism - Borrelia afzelii (FLI)
KEGG pathway baf00450
Organism: Borrelia afzelii (FLI) (Prokaryotes > Bacteria > Spirochaetota > Borreliella)
The steps and any description are KEGG's general ones. This genome's genes are matched to them by orthology.
Class: Metabolism > Metabolism of other amino acids

Reactions:
* L-Selenocysteine => L-Alanine + Hydrogen selenide. L-Selenocysteine + Reduced acceptor <=> Hydrogen selenide + L-Alanine + Acceptor (R03599, EC 4.4.1.16). Catalysed by cysteine desulfurase / selenocysteine lyase: nifS (BAPKO_0084).
* L-Selenomethionine => Selenomethionyl-tRNA(Met). ATP + L-Selenomethionine + tRNA(Met) <=> AMP + Diphosphate + Selenomethionyl-tRNA(Met) (R04773, EC 6.1.1.10). Catalysed by methionyl-tRNA synthetase: metG (BAPKO_0618).
* Selenite => Hydrogen selenide. Hydrogen selenide + 3 NADP+ + 3 H2O <=> Selenite + 3 NADPH + 5 H+ (R03596, EC 1.8.1.9). Catalysed by thioredoxin reductase (NADPH): trxB (BAPKO_0542).
* Methylselenic acid => Methaneselenol. 2 NADPH + 2 H+ + Methylselenic acid <=> 2 NADP+ + 2 H2O + Methaneselenol (R09372, EC 1.8.1.9). Catalysed by thioredoxin reductase (NADPH): trxB.

Compounds on the reference map, across all species:
Protein; L-Alanine; Hydrogen selenide; Dimethyl selenide; Selenophosphoric acid; L-Selenomethionine; Selenomethionyl-tRNA(Met); Selenite; Adenylyl selenate; L-Selenocysteine; Se-Methyl-L-selenocysteine; Se-Methylselenomethionine; gamma-Glutamyl-Se-methylselenocysteine; Selenate; Selenohomocysteine; L-Selenocystathionine; Methaneselenol; L-Seryl-tRNA(Sec); L-Selenocysteinyl-tRNA(Sec); O-Phosphoseryl-tRNA(Sec); Selenodiglutathione; Glutathioselenol; Trimethylselenonium; 1-Methylseleno-N-acetyl-D-galactosamine; Methylselenic acid; Methylselenopyruvate; Methylselenocysteine Se-oxide
